Organism: Olea europaea
Source: MapMan bin assignment (PLAZA 5.0)

Genes assigned to this bin (2):
- Oeu029550.1
- Oeu026072.1

MapMan bin: RNA biosynthesis > RNA polymerase II-dependent transcription > transcription co-activation > MEDIATOR complex > middle module > component MED4
Identifier: 15.3.4.4.2.1
Parent bin: RNA biosynthesis > RNA polymerase II-dependent transcription > transcription co-activation > MEDIATOR complex > middle module
